Glycosylphosphatidylinositol-anchor biosynthesis in Thermochaetoides thermophila DSM 1495

Class: Glycolipid biosynthesis. Proteins placed by automatic annotation (unreviewed entries).

Other members. Genes: CTHT_0004780 (G0RXZ0), CTHT_0013470 (G0S1G0), CTHT_0015370 (G0S1Z2), CTHT_0022750 (G0S4G7), CTHT_0023260 (G0S4R5), CTHT_0034050 (G0S637), CTHT_0035330 (G0S6R5), CTHT_0040540 (G0SA04), CTHT_0047690 (G0SAT3), CTHT_0047800 (G0SAU3), CTHT_0052840 (G0SDS7), CTHT_0070930 (G0SFI3), CTHT_0070300 (G0SHK1), CTHT_0073350 (G0SHU0), CTHT_0073730 (G0SHX7)
